AGORA2 Schlesneria paludicola DSM 18645: Phenylalanine metabolism
Organism: Schlesneria paludicola DSM 18645
12 reactions and 17 genes.

1. 3-deoxy-D-arabino-heptulosonate 7-phosphate synthetase, EC 4.1.2.15
   D-Erythrose 4-phosphate + H2O + Phosphoenolpyruvate → 2-Dehydro-3-deoxy-D-arabino-heptonate 7-phosphate + phosphate  (cytosol)
   Genes: unknown genes and g.24393.CDS.1847

2. 3-dehydroquinate synthase, EC 4.2.3.4
   2-Dehydro-3-deoxy-D-arabino-heptonate 7-phosphate → 3-Dehydroquinate + phosphate  (cytosol)
   Genes: g.24393.CDS.8093

3. 3-dehydroquinate dehydratase, irreversible, EC 4.2.1.10
   3-Dehydroquinate → 3-Dehydroshikimate + H2O  (cytosol)
   Genes: g.24393.CDS.2464 or g.24393.CDS.786

4. shikimate dehydrogenase, EC 1.1.1.25
   3-Dehydroshikimate + H+ + NADPH ⇌ NADP+ + Shikimate  (cytosol)
   Genes: g.24393.CDS.2464 or g.24393.CDS.786

5. shikimate kinase, EC 2.7.1.71
   ATP + Shikimate → ADP + H+ + Shikimate 5-phosphate  (cytosol)
   Genes: 1123242.3.3447_1.peg

6. 3-phosphoshikimate 1-carboxyvinyltransferase, EC 2.5.1.19
   Phosphoenolpyruvate + Shikimate 5-phosphate ⇌ 5-O-(1-Carboxyvinyl)-3-phosphoshikimate + phosphate  (cytosol)
   Genes: 1123242.3.2703.peg

7. chorismate synthase, EC 4.2.3.5
   5-O-(1-Carboxyvinyl)-3-phosphoshikimate → chorismate + phosphate  (cytosol)
   Genes: 1123242.3.3462_9.peg

8. chorismate mutase, EC 5.4.99.5
   chorismate → Prephenate  (cytosol)
   Genes: 1123242.3.3176_10_13.peg or 1123242.3.6958_11.peg

9. L-arogenate:2-oxoglutarate aminotransferase, EC 2.6.1.57
   L-Arogenate + Oxaloacetate ⇌ L-aspartate + Prephenate  (cytosol)
   Genes: 1123242.3.2568_21.peg or 1123242.3.3868_20.peg or 1123242.3.3992_21.peg or 1123242.3.4574_21.peg or 1123242.3.6001_21.peg or 1123242.3.6711_21.peg or 1123242.3.7893_21.peg

10. prephenate dehydratase, EC 4.2.1.51
   H+ + Prephenate → CO2 + H2O + keto-phenylpyruvate  (cytosol)
   Genes: 1123242.3.3176_10_13.peg

11. Phenylalanine Transaminase, EC 2.6.1.1, 2.6.1.42, 2.6.1.5, 2.6.1.57, 2.6.1.58, 2.6.1.9
   2-Oxoglutarate + L-phenylalanine ⇌ L-glutamate + keto-phenylpyruvate  (cytosol)
   Genes: 1123242.3.2568_21.peg or 1123242.3.3868_20.peg or 1123242.3.3992_21.peg or 1123242.3.4574_21.peg or 1123242.3.6001_21.peg or 1123242.3.6711_21.peg or 1123242.3.7893_21.peg

12. L-Phenylalanine Carboxy-Lyase, EC 4.1.1.28, 4.1.1.53
   H+ + L-phenylalanine → CO2 + 2-phenylethanamine  (cytosol)
   Genes: g.24393.CDS.5599